MapMan bin: Protein modification > phosphorylation > protein kinase (CDC7)
Species: Cardamine hirsuta
Database: MapMan bin assignment (PLAZA 5.0)
Identifier: 18.4.10
Parent bin: Protein modification > phosphorylation

Genes assigned to this bin (2):
- CARHR290510
- CARHR223550
